Thiamine diphosphate biosynthesis in Desulfatibacillum alkenivorans DSM 16219

Class: Cofactor biosynthesis. Proteins placed by automatic annotation (unreviewed entries).

Sub-pathway: 4-methyl-5-(2-phosphoethyl)-thiazole from 5-(2-hydroxyethyl)-4-methylthiazole
Step 1 of 1: hydroxyethylthiazole kinase (EC 2.7.1.50). Genes: thiM (SAMN02745216_04044, A0A1M6V5L9)
  5-(2-hydroxyethyl)-4-methylthiazole + ATP = 4-methyl-5-(2-phosphooxyethyl)-thiazole + ADP + H(+) [RHEA:24212]

Sub-pathway: thiamine phosphate from 4-amino-2-methyl-5-diphosphomethylpyrimidine and 4-methyl-5-(2-phosphoethyl)-thiazole
Step 1 of 1: thiamine phosphate synthase (EC 2.5.1.3). Genes: thiE (SAMN02745216_01287, A0A1M6HQC3)
  4-methyl-5-(2-phosphooxyethyl)-thiazole + 4-amino-2-methyl-5-(diphosphooxymethyl)pyrimidine + H(+) = thiamine phosphate + diphosphate [RHEA:22328]
  2-[(2R,5Z)-2-carboxy-4-methylthiazol-5(2H)-ylidene]ethyl phosphate + 4-amino-2-methyl-5-(diphosphooxymethyl)pyrimidine + 2 H(+) = thiamine phosphate + CO2 + diphosphate [RHEA:47844]
  2-(2-carboxy-4-methylthiazol-5-yl)ethyl phosphate + 4-amino-2-methyl-5-(diphosphooxymethyl)pyrimidine + 2 H(+) = thiamine phosphate + CO2 + diphosphate [RHEA:47848]
Step 1 of 1: thiamine phosphate synthase (EC 2.5.1.3). Genes: thiE (SAMN02745216_00569, A0A1M6E614)
  4-methyl-5-(2-phosphooxyethyl)-thiazole + 4-amino-2-methyl-5-(diphosphooxymethyl)pyrimidine + H(+) = thiamine phosphate + diphosphate [RHEA:22328]
  2-(2-carboxy-4-methylthiazol-5-yl)ethyl phosphate + 4-amino-2-methyl-5-(diphosphooxymethyl)pyrimidine + 2 H(+) = thiamine phosphate + CO2 + diphosphate [RHEA:47848]
  2-[(2R,5Z)-2-carboxy-4-methylthiazol-5(2H)-ylidene]ethyl phosphate + 4-amino-2-methyl-5-(diphosphooxymethyl)pyrimidine + 2 H(+) = thiamine phosphate + CO2 + diphosphate [RHEA:47844]

Sub-pathway: thiamine diphosphate from thiamine phosphate
Step 1 of 1: thiamine-phosphate kinase (EC 2.7.4.16). Genes: thiL (SAMN02745216_04045, A0A1M6V5H4)
  thiamine phosphate + ATP = thiamine diphosphate + ADP [RHEA:15913]

Not placed at a step:
Member: phosphomethylpyrimidine synthase (EC 4.1.99.17). Genes: thiC (SAMN02745216_05215, A0A1M7ASD9)
  5-amino-1-(5-phospho-beta-D-ribosyl)imidazole + S-adenosyl-L-methionine = 4-amino-2-methyl-5-(phosphooxymethyl)pyrimidine + CO + 5'-deoxyadenosine + formate + L-methionine + 3 H(+) [RHEA:24840]
Member: sulfide-dependent adenosine diphosphate thiazole synthase (EC 2.4.2.59). Genes: thi4 (SAMN02745216_00568, A0A1M6E635)
  hydrogen sulfide + glycine + NAD(+) = ADP-5-ethyl-4-methylthiazole-2-carboxylate + nicotinamide + 3 H2O + H(+) [RHEA:55704]
Other members. Genes: SAMN02745216_03512 (A0A1M6SRT5)
